RNA biosynthesis > RNA polymerase II-dependent transcription > transcription co-activation > MEDIATOR complex > middle module
Solanum tuberosum, MapMan bin assignment (Mercator4 v7, UniTato)

Identifier: 14.3.4.5.2
Parent bin: RNA biosynthesis > RNA polymerase II-dependent transcription > transcription co-activation > MEDIATOR complex
Child terms with annotated genes: RNA biosynthesis > RNA polymerase II-dependent transcription > transcription co-activation > MEDIATOR complex > middle module > component *(MED4) (2); RNA biosynthesis > RNA polymerase II-dependent transcription > transcription co-activation > MEDIATOR complex > middle module > component *(MED7) (1); RNA biosynthesis > RNA polymerase II-dependent transcription > transcription co-activation > MEDIATOR complex > middle module > component *(MED9) (1); RNA biosynthesis > RNA polymerase II-dependent transcription > transcription co-activation > MEDIATOR complex > middle module > component *(MED10) (6); RNA biosynthesis > RNA polymerase II-dependent transcription > transcription co-activation > MEDIATOR complex > middle module > component *(MED21) (1); RNA biosynthesis > RNA polymerase II-dependent transcription > transcription co-activation > MEDIATOR complex > middle module > component *(MED31) (1)

RNA biosynthesis > RNA polymerase II-dependent transcription > transcription co-activation > MEDIATOR complex > middle module > component *(MED4) (2):
- Soltu.DM.02G032580
- Soltu.DM.04G008550

RNA biosynthesis > RNA polymerase II-dependent transcription > transcription co-activation > MEDIATOR complex > middle module > component *(MED7) (1):
- Soltu.DM.04G036550

RNA biosynthesis > RNA polymerase II-dependent transcription > transcription co-activation > MEDIATOR complex > middle module > component *(MED9) (1):
Soltu.DM.02G012510

RNA biosynthesis > RNA polymerase II-dependent transcription > transcription co-activation > MEDIATOR complex > middle module > component *(MED10) (6):
Soltu.DM.10G021440, Soltu.DM.10G021430, Soltu.DM.08G013350, Soltu.DM.10G006720, Sotub10g028890, Soltu.DM.10G021390

RNA biosynthesis > RNA polymerase II-dependent transcription > transcription co-activation > MEDIATOR complex > middle module > component *(MED21) (1):
Soltu.DM.02G020030

RNA biosynthesis > RNA polymerase II-dependent transcription > transcription co-activation > MEDIATOR complex > middle module > component *(MED31) (1):
Soltu.DM.03G013890
